EMBL GEMs Streptomyces griseochromogenes ATCC 14511: Reactions with no subsystem
Organism: Streptomyces griseochromogenes ATCC 14511
22 reactions and 17 genes.

- Arsenate + Reduced thioredoxin -> Arsenite + H2O + Oxidized thioredoxin in the cytosol. Arsenate reductase (thioredoxin) (EC 1.20.4.4), encoded by WP_067316286.1.
- L-Cysteine + H+ + NADPH -> L-Alanine + Hydrogen sulfide + NADP+ in the cytosol. Cysteine lyase (nadph), encoded by WP_099053289.1.
- 0.000215957 10-Formyltetrahydrofolate + 0.497466 L-Alanine + 0.000215957 S-Adenosyl-L-methionine + 0.286451 L-Arginine + 0.233442 L-Asparagine + 0.233442 L-Aspartate + 52.4155 ATP + 0.00504062 Calcium + 0.00504062 Chloride + 0.000557809 CoA + 9.68419e-05 Co2+ + 0.129292 CTP + 0.000686609 Cu2+ + 0.0886878 L-Cysteine + 0.0253397 DATP + 0.0261638 DCTP + 0.0261638 DGTP + 0.0253397 DTTP + 0.000215957 FAD + 0.00650293 Fe2+ + 0.00756142 Fe3+ + 0.254849 L-Glutamine + 0.254849 L-Glutamate + 0.59329 Glycine + 0.208303 GTP + 47.0666 H2O + 0.0917461 L-Histidine + 0.281354 L-Isoleucine + 0.189029 Potassium + 0.436303 L-Leucine + 0.332324 L-Lysine + 0.148832 L-Methionine + 0.00840103 Magnesium + 0.000215957 5,10-Methylenetetrahydrofolate + 0.000669178 Mn2+ + 9.68419e-05 Menaquinol 8 + 0.00177318 NAD+ + 0.000432883 NADP+ + 0.179414 L-Phenylalanine + 0.214074 L-Proline + 0.000215957 Pyridoxal 5'-phosphate + 0.000215957 Riboflavin + 0.208977 L-Serine + 0.004201 Sulfate + 0.000215957 5,6,7,8-Tetrahydrofolate + 0.000215957 Thiamine diphosphate + 0.245675 L-Threonine + 0.0550478 L-Tryptophan + 0.133541 L-Tyrosine + 0.0968419 Undecaprenyl-diphospho-N-acetylmuramoyl-(N-acetylglucosamine)-L-ala-D-glu-meso-2,6-diaminopimeloyl-D-ala-D-ala + 0.139553 UTP + 0.409798 L-Valine + 0.000330231 Zinc -> 52.2462 ADP + 52.2462 H+ + 52.242 Phosphate + 0.749462 Diphosphate in the cytosol. Biomass reaction, no gene assigned.
- O-Acetyl-L-serine + Thiosulfate -> Acetate + S-Sulfo-L-cysteine in the cytosol. CYSS2 (EC 2.5.1.47), encoded by WP_067308793.1.
- H2 + 2 Ferredoxin (oxidized) 2[4Fe-4S] <-> 2 H+ + 2 Ferredoxin (reduced) 2[4Fe-4S] in the cytosol. ECHH 0, no gene assigned.
- (S)-3-Hydroxydodecanoyl-CoA <-> H2O + Trans Dodec 2 enoyl CoA in the cytosol. 3 hydroxyacyl CoA dehydratase  3 hydroxydodecanoyl CoA, encoded by WP_067300037.1 or WP_067313092.1.
- Reduced FMN + NADP+ -> FMN + H+ + NADPH in the cytosol. NAD(P)H-flavin oxidoreductase (EC 1.5.1.39), encoded by WP_067304748.1.
- Acetoacetyl-CoA + H+ + NADH <-> NAD+ + S 3 Hydroxybutyryl CoA in the cytosol. 3 hydroxyacyl CoA dehydrogenase  acetoacetyl CoA, encoded by WP_067300659.1.
- S 3 Hydroxybutyryl CoA <-> Crotonoyl-CoA + H2O in the cytosol. 3 hydroxyacyl CoA dehydratase  3 hydroxybutanoyl CoA, encoded by WP_067300037.1 or WP_067313092.1.
- (S)-2-Acetolactate + H+ + NADPH -> (R)-2,3-Dihydroxy-3-methylbutanoate + NADP+ in the cytosol. Acetohydroxy acid isomeroreductase (EC 1.1.1.86), encoded by WP_067301141.1.
- 3-Oxohexanoyl-CoA + CoA -> Acetyl-CoA + Butanoyl-CoA in the cytosol. 3-ketoacyl-CoA thiolase (EC 2.3.1.9), encoded by WP_067302480.1 or WP_067312003.1.
- Acetoacetyl-CoA + Acetyl-CoA + H2O -> CoA + H+ + Hydroxymethylglutaryl CoA in the cytosol. Hydroxymethylglutaryl CoA synthase (ir) (EC 2.3.3.10), no gene assigned.
- 3-Oxooctanoyl-CoA + CoA -> Acetyl-CoA + Hexanoyl-CoA (n-C6:0CoA) in the cytosol. 3-ketoacyl-CoA thiolase (EC 2.3.1.9), encoded by WP_067302480.1 or WP_067312003.1.
- 3-Oxodecanoyl-CoA + CoA -> Acetyl-CoA + Octanoyl-CoA (n-C8:0CoA) in the cytosol. 3-ketoacyl-CoA thiolase (EC 2.3.1.9), encoded by WP_067302480.1 or WP_067312003.1.
- 3-Oxododecanoyl-CoA + CoA -> Acetyl-CoA + Decanoyl-CoA (n-C10:0CoA) in the cytosol. 3-ketoacyl-CoA thiolase (EC 2.3.1.9), encoded by WP_067302480.1 or WP_067312003.1.
- 3-Oxotetradecanoyl-CoA + CoA -> Acetyl-CoA + Dodecanoyl-CoA (n-C12:0CoA) in the cytosol. 3-ketoacyl-CoA thiolase (EC 2.3.1.9), encoded by WP_067302480.1 or WP_067312003.1.
- 3-Oxohexadecanoyl-CoA + CoA -> Acetyl-CoA + Tetradecanoyl-CoA (n-C14:0CoA) in the cytosol. 3-ketoacyl-CoA thiolase (EC 2.3.1.9), encoded by WP_067302480.1 or WP_067312003.1.
- Nicotinate D-ribonucleotide + Diphosphate <-> H+ + Nicotinate + 5-Phospho-alpha-D-ribose 1-diphosphate in the cytosol. Nicotinate phosphoribosyltransferase, encoded by WP_067315023.1.
- H+ + NADH + O2 -> Hydrogen peroxide + NAD+ in the cytosol. NADH oxidase (EC 1.6.3.3), encoded by WP_067304378.1 and WP_079146716.1.
- 3-Phospho-D-glyceroyl phosphate + ADP <-> 3-Phospho-D-glycerate + ATP in the cytosol. Phosphoglycerate kinase, encoded by WP_067313285.1.
- 3-Phospho-D-glycerate <-> D-Glycerate 2-phosphate in the cytosol. Phosphoglycerate mutase (EC 5.4.2.12), encoded by WP_067301834.1 or WP_067314519.1.
- D-Glucose 6-phosphate + H2O -> D-Glucose + Phosphate in the cytosol. PPGKr (EC 3.1.3.9), encoded by WP_067300166.1.